Organism: Poecilia mexicana. Proteins placed by automatic annotation (unreviewed entries).

Sub-pathway: D-ribose 5-phosphate from beta-D-ribopyranose
Step 2 of 2: ribokinase (EC 2.7.1.15). Genes: RBKS (A0A3B3WWF9)
  D-ribose + ATP = D-ribose 5-phosphate + ADP + H(+) [RHEA:13697]

Pathway: D-ribose degradation (carbohydrate metabolism) in Poecilia mexicana.
